MapMan bin: Cell cycle organisation > mitosis and meiosis > sister chromatid separation > cohesin dissociation
Species: Amborella trichopoda
Database: MapMan bin assignment (PLAZA 5.0)
Identifier: 13.3.4.4
Parent bin: Cell cycle organisation > mitosis and meiosis > sister chromatid separation
Child terms with annotated genes: Cell cycle organisation > mitosis and meiosis > sister chromatid separation > cohesin dissociation > separase (ESP1) (2)

Cell cycle organisation > mitosis and meiosis > sister chromatid separation > cohesin dissociation > separase (ESP1) (2):
- ATR0661G182
- ATR0661G443
